Organism: Solanum tuberosum
Source: MapMan bin assignment (Mercator4 v7, UniTato)

Genes assigned to this bin (2):
- Soltu.DM.02G031240
- Soltu.DM.02G031290

MapMan bin: 18 > 1 > 3 > 1
Identifier: 18.1.3.1
Parent bin: 18 > 1 > 3
